# Purine metabolism - Tropicibacter oceani
KEGG pathway try00230
Organism: Tropicibacter oceani (Prokaryotes > Bacteria > Alphaproteobacteria > Tropicibacter)
Derived from the reference map by orthology, which does not show that the pathway is active here.
Class: Metabolism > Nucleotide metabolism

[De novo purine biosynthesis, PRPP + glutamine => IMP (module M00048, complete in this genome)]
1) 5-Phospho-alpha-D-ribose 1-diphosphate + L-Glutamine => 5-Phosphoribosylamine. 5-Phosphoribosylamine + Diphosphate + L-Glutamate <=> L-Glutamine + 5-Phospho-alpha-D-ribose 1-diphosphate + H2O (R01072, EC 2.4.2.14). Catalysed by amidophosphoribosyltransferase: purF (QF118_14250).
2) 5-Phosphoribosylamine => 5'-Phosphoribosylglycinamide. ATP + 5-Phosphoribosylamine + Glycine <=> ADP + Orthophosphate + 5'-Phosphoribosylglycinamide (R04144, EC 6.3.4.13). Catalysed by phosphoribosylamine---glycine ligase: purD (QF118_15935).
3) 5'-Phosphoribosylglycinamide => 5'-Phosphoribosyl-N-formylglycinamide. 10-Formyltetrahydrofolate + 5'-Phosphoribosylglycinamide <=> Tetrahydrofolate + 5'-Phosphoribosyl-N-formylglycinamide (R04325, EC 2.1.2.2). Catalysed by phosphoribosylglycinamide formyltransferase 1: purN (QF118_12920).
4) 5'-Phosphoribosyl-N-formylglycinamide => 2-(Formamido)-N1-(5'-phosphoribosyl)acetamidine. ATP + 5'-Phosphoribosyl-N-formylglycinamide + L-Glutamine + H2O <=> ADP + Orthophosphate + 2-(Formamido)-N1-(5'-phosphoribosyl)acetamidine + L-Glutamate (R04463, EC 6.3.5.3). Catalysed by phosphoribosylformylglycinamidine synthase subunit PurS: purS (QF118_12075); phosphoribosylformylglycinamidine synthase subunit PurQ / glutaminase: purQ (QF118_12085); phosphoribosylformylglycinamidine synthase subunit PurL: purL (QF118_14075).
5) 2-(Formamido)-N1-(5'-phosphoribosyl)acetamidine => Aminoimidazole ribotide. ATP + 2-(Formamido)-N1-(5'-phosphoribosyl)acetamidine <=> ADP + Orthophosphate + Aminoimidazole ribotide (R04208, EC 6.3.3.1). Catalysed by phosphoribosylformylglycinamidine cyclo-ligase: purM (QF118_12925).
6) Aminoimidazole ribotide => 5-Carboxyamino-1-(5-phospho-D-ribosyl)imidazole. ATP + Aminoimidazole ribotide + HCO3- <=> ADP + Orthophosphate + 5-Carboxyamino-1-(5-phospho-D-ribosyl)imidazole (R07404, EC 6.3.4.18). Catalysed by 5-(carboxyamino)imidazole ribonucleotide synthase: QF118_01495.
7) 5-Carboxyamino-1-(5-phospho-D-ribosyl)imidazole <=> 1-(5-Phospho-D-ribosyl)-5-amino-4-imidazolecarboxylate (R07405, EC 5.4.99.18). Catalysed by 5-(carboxyamino)imidazole ribonucleotide mutase: purE (QF118_01490).
8) 1-(5-Phospho-D-ribosyl)-5-amino-4-imidazolecarboxylate <=> 1-(5'-Phosphoribosyl)-5-amino-4-(N-succinocarboxamide)-imidazole. ATP + 1-(5-Phospho-D-ribosyl)-5-amino-4-imidazolecarboxylate + L-Aspartate <=> ADP + Orthophosphate + 1-(5'-Phosphoribosyl)-5-amino-4-(N-succinocarboxamide)-imidazole (R04591, EC 6.3.2.6). Catalysed by phosphoribosylaminoimidazole-succinocarboxamide synthase: QF118_12050.
9) 1-(5'-Phosphoribosyl)-5-amino-4-(N-succinocarboxamide)-imidazole <=> 1-(5'-Phosphoribosyl)-5-amino-4-imidazolecarboxamide. 1-(5'-Phosphoribosyl)-5-amino-4-(N-succinocarboxamide)-imidazole <=> Fumarate + 1-(5'-Phosphoribosyl)-5-amino-4-imidazolecarboxamide (R04559, EC 4.3.2.2). Catalysed by adenylosuccinate lyase: purB (QF118_15140).
10) 1-(5'-Phosphoribosyl)-5-amino-4-imidazolecarboxamide => 1-(5'-Phosphoribosyl)-5-formamido-4-imidazolecarboxamide. 10-Formyltetrahydrofolate + 1-(5'-Phosphoribosyl)-5-amino-4-imidazolecarboxamide <=> Tetrahydrofolate + 1-(5'-Phosphoribosyl)-5-formamido-4-imidazolecarboxamide (R04560, EC 2.1.2.3). Catalysed by phosphoribosylaminoimidazolecarboxamide formyltransferase / IMP cyclohydrolase: purH (QF118_00425).
11) 1-(5'-Phosphoribosyl)-5-formamido-4-imidazolecarboxamide <=> IMP. IMP + H2O <=> 1-(5'-Phosphoribosyl)-5-formamido-4-imidazolecarboxamide (R01127, EC 3.5.4.10). Catalysed by phosphoribosylaminoimidazolecarboxamide formyltransferase / IMP cyclohydrolase: purH.

[Adenine ribonucleotide degradation, AMP => Urate (module M00958, complete in this genome)]
1) AMP => IMP. Reaction R00181. No gene is listed for this step.
2) IMP => Inosine. IMP + H2O <=> Inosine + Orthophosphate (R01126, EC 3.1.3.5). Catalysed by 5'/3'-nucleotidase: surE (QF118_14265); 5'-nucleotidase / UDP-sugar diphosphatase: QF118_08040.
3) From the substrate of step 1: AMP => Adenosine. AMP + H2O <=> Adenosine + Orthophosphate (R00183, EC 3.1.3.5). Catalysed by 5'/3'-nucleotidase: surE; 5'-nucleotidase / UDP-sugar diphosphatase: QF118_08040.
4) Adenosine => Inosine. Adenosine + H2O <=> Inosine + Ammonia (R01560, EC 3.5.4.4). Catalysed by adenosine deaminase: QF118_08175; purine-nucleoside/S-methyl-5'-thioadenosine phosphorylase / adenosine deaminase: pgeF (QF118_01430).
5) Inosine <=> Hypoxanthine. Inosine + Orthophosphate <=> Hypoxanthine + alpha-D-Ribose 1-phosphate (R01863, EC 2.4.2.1). Catalysed by purine-nucleoside phosphorylase: deoD (QF118_18605); purine-nucleoside/S-methyl-5'-thioadenosine phosphorylase / adenosine deaminase: pgeF.
6) Hypoxanthine => Xanthine. Hypoxanthine + NAD+ + H2O <=> Xanthine + NADH + H+ (R01768, EC 1.17.1.4). Catalysed by xanthine dehydrogenase small subunit: xdhA (QF118_05820); xanthine dehydrogenase large subunit: xdhB (QF118_05815).
7) Xanthine => Urate. Xanthine + NAD+ + H2O <=> Urate + NADH + H+ (R02103, EC 1.17.1.4). Catalysed by xanthine dehydrogenase small subunit: xdhA; xanthine dehydrogenase large subunit: xdhB.

[Guanine ribonucleotide biosynthesis, IMP => GDP,GTP (module M00050, complete in this genome)]
1) IMP => Xanthosine 5'-phosphate. IMP + NAD+ + H2O <=> Xanthosine 5'-phosphate + NADH + H+ (R01130, EC 1.1.1.205). Catalysed by IMP dehydrogenase: guaB (QF118_13805).
2) Xanthosine 5'-phosphate => GMP. ATP + Xanthosine 5'-phosphate + Ammonia <=> AMP + Diphosphate + GMP (R01230, EC 6.3.5.2). Catalysed by GMP synthase (glutamine-hydrolysing): QF118_09985, guaA (QF118_14545). Alternatively: ATP + Xanthosine 5'-phosphate + L-Glutamine + H2O <=> AMP + Diphosphate + GMP + L-Glutamate (R01231, EC 6.3.5.2). Catalysed by GMP synthase (glutamine-hydrolysing): QF118_09985, guaA.
3) GMP <=> GDP. ATP + GMP <=> ADP + GDP (R00332, EC 2.7.4.8). Catalysed by guanylate kinase: gmk (QF118_13155).
4) GDP <=> GTP. ATP + GDP <=> ADP + GTP (R00330, EC 2.7.4.6). Catalysed by nucleoside-diphosphate kinase: ndk (QF118_11130).

[Adenine ribonucleotide biosynthesis, IMP => ADP,ATP (module M00049, complete in this genome)]
1) IMP => N6-(1,2-Dicarboxyethyl)-AMP. GTP + IMP + L-Aspartate <=> GDP + Orthophosphate + N6-(1,2-Dicarboxyethyl)-AMP (R01135, EC 6.3.4.4). Catalysed by adenylosuccinate synthase: QF118_15825.
2) N6-(1,2-Dicarboxyethyl)-AMP => AMP. N6-(1,2-Dicarboxyethyl)-AMP <=> Fumarate + AMP (R01083, EC 4.3.2.2). Catalysed by adenylosuccinate lyase: purB.
3) AMP <=> ADP. ATP + AMP <=> 2 ADP (R00127, EC 2.7.4.3). Catalysed by adenylate kinase: QF118_06780, QF118_10550.
4) ADP <=> ATP. ATP + NDP <=> ADP + Nucleoside triphosphate (R00331, EC 2.7.4.6). Catalysed by nucleoside-diphosphate kinase: ndk.

[Guanine ribonucleotide degradation, GMP => Urate (module M00959, complete in this genome)]
1) GMP => Guanosine. GMP + H2O <=> Guanosine + Orthophosphate (R01227, EC 3.1.3.5). Catalysed by 5'/3'-nucleotidase: surE; 5'-nucleotidase / UDP-sugar diphosphatase: QF118_08040.
2) Guanosine <=> Guanine. Guanosine + Orthophosphate <=> Guanine + alpha-D-Ribose 1-phosphate (R02147, EC 2.4.2.1). Catalysed by purine-nucleoside phosphorylase: deoD; purine-nucleoside/S-methyl-5'-thioadenosine phosphorylase / adenosine deaminase: pgeF.
3) Guanine => Xanthine. Guanine + H2O <=> Xanthine + Ammonia (R01676, EC 3.5.4.3). Catalysed by guanine deaminase: guaD (QF118_15950).
4) Xanthine => Urate. Reaction R02103 (xdhA, xdhB), as in step 7 of module M00958.

[Deoxyribonucleotide biosynthesis, ADP/GDP/CDP/UDP => dATP/dGTP/dCTP/dUTP (module M00053, partly present)]
1) ADP => dADP. dADP + Thioredoxin disulfide + H2O <=> Thioredoxin + ADP (R02017, EC 1.17.4.1). Catalysed by ribonucleoside-diphosphate reductase alpha chain: QF118_05885, QF118_13400.
2) dADP <=> dATP. ATP + dADP <=> ADP + dATP (R01137, EC 2.7.4.6). Catalysed by nucleoside-diphosphate kinase: ndk.
3) New starting compound: GDP => dGDP. dGDP + Thioredoxin disulfide + H2O <=> GDP + Thioredoxin (R02019, EC 1.17.4.1). Catalysed by ribonucleoside-diphosphate reductase alpha chain: QF118_05885, QF118_13400.
4) dGDP <=> dGTP. ATP + dGDP <=> ADP + dGTP (R01857, EC 2.7.4.6). Catalysed by nucleoside-diphosphate kinase: ndk.
5) New starting compound: CDP => dCDP. dCDP + Thioredoxin disulfide + H2O <=> Thioredoxin + CDP (R02024, EC 1.17.4.1). Catalysed by ribonucleoside-diphosphate reductase alpha chain: QF118_05885, QF118_13400.
6) dCDP => dCTP. ATP + dCDP <=> ADP + dCTP (R02326, EC 2.7.4.6). Catalysed by nucleoside-diphosphate kinase: ndk.
7) New starting compound: UDP => dUDP. dUDP + Thioredoxin disulfide + H2O <=> Thioredoxin + UDP (R02018, EC 1.17.4.1). Catalysed by ribonucleoside-diphosphate reductase alpha chain: QF118_05885, QF118_13400.
8) dUDP => dUTP. ATP + dUDP <=> ADP + dUTP (R02331, EC 2.7.4.6). Catalysed by nucleoside-diphosphate kinase: ndk.

[Further reactions]
5-Hydroxyisourate => 5-Hydroxy-2-oxo-4-ureido-2,5-dihydro-1H-imidazole-5-carboxylate. 5-Hydroxyisourate + H2O <=> 5-Hydroxy-2-oxo-4-ureido-2,5-dihydro-1H-imidazole-5-carboxylate (R06601, EC 3.5.2.17). Catalysed by 5-hydroxyisourate hydrolase: uraH (QF118_19065).
(S)-Allantoin <=> Allantoate. (S)-Allantoin + H2O <=> Allantoate (R02425, EC 3.5.2.5). Catalysed by allantoinase: puuE (QF118_19070).
D-Ribose 5-phosphate => 5-Phospho-alpha-D-ribose 1-diphosphate. ATP + D-Ribose 5-phosphate <=> AMP + 5-Phospho-alpha-D-ribose 1-diphosphate (R01049, EC 2.7.6.1). Catalysed by ribose-phosphate pyrophosphokinase: QF118_04430.
1-(5'-Phosphoribosyl)-5-amino-4-imidazolecarboxamide <=> 5-Amino-4-imidazolecarboxyamide. 1-(5'-Phosphoribosyl)-5-amino-4-imidazolecarboxamide + Diphosphate <=> 5-Amino-4-imidazolecarboxyamide + 5-Phospho-alpha-D-ribose 1-diphosphate (R04378, EC 2.4.2.7). Catalysed by adenine phosphoribosyltransferase: QF118_16380.
AMP => Adenine. AMP + H2O <=> Adenine + D-Ribose 5-phosphate (R00182, EC 3.2.2.4). Catalysed by AMP nucleosidase: QF118_18820.
Adenine => Hypoxanthine. Adenine + H2O <=> Hypoxanthine + Ammonia (R01244, EC 3.5.4.2). Catalysed by adenine deaminase: ade (QF118_05300).
Hypoxanthine => IMP. IMP + Diphosphate <=> Hypoxanthine + 5-Phospho-alpha-D-ribose 1-diphosphate (R01132, EC 2.4.2.8). Catalysed by hypoxanthine phosphoribosyltransferase: hpt (QF118_14495).
Adenine <=> Deoxyadenosine. Deoxyadenosine + Orthophosphate <=> Adenine + 2-Deoxy-D-ribose 1-phosphate (R02557, EC 2.4.2.1). Catalysed by purine-nucleoside phosphorylase: deoD.
dAMP <=> dADP. ATP + dAMP <=> ADP + dADP (R01547, EC 2.7.4.3). Catalysed by adenylate kinase: QF118_06780, QF118_10550.
dAMP <=> Deoxyadenosine. dAMP + H2O <=> Deoxyadenosine + Orthophosphate (R02088, EC 3.1.3.5, 3.1.3.89). Catalysed by 5'/3'-nucleotidase: surE; 5'-nucleotidase: QF118_03085; 5'-nucleotidase / UDP-sugar diphosphatase: QF118_08040.
Deoxyadenosine => Deoxyinosine. Deoxyadenosine + H2O <=> Deoxyinosine + Ammonia (R02556, EC 3.5.4.4). Catalysed by adenosine deaminase: QF118_08175.
Deoxyinosine <=> Hypoxanthine. Deoxyinosine + Orthophosphate <=> Hypoxanthine + 2-Deoxy-D-ribose 1-phosphate (R02748, EC 2.4.2.1). Catalysed by purine-nucleoside phosphorylase: deoD.
AMP <=> Adenine. AMP + Diphosphate <=> Adenine + 5-Phospho-alpha-D-ribose 1-diphosphate (R00190, EC 2.4.2.7). Catalysed by adenine phosphoribosyltransferase: QF118_16380.
Adenosine <=> Adenine. Adenosine + Orthophosphate <=> Adenine + alpha-D-Ribose 1-phosphate (R01561, EC 2.4.2.1). Catalysed by purine-nucleoside phosphorylase: deoD; purine-nucleoside/S-methyl-5'-thioadenosine phosphorylase / adenosine deaminase: pgeF.
Xanthine => Xanthosine 5'-phosphate. Xanthosine 5'-phosphate + Diphosphate <=> Xanthine + 5-Phospho-alpha-D-ribose 1-diphosphate (R02142, EC 2.4.2.22, 2.4.2.8). Catalysed by hypoxanthine phosphoribosyltransferase: hpt; xanthine phosphoribosyltransferase: gpt (QF118_13435).
Xanthosine 5'-phosphate => Xanthosine. Xanthosine 5'-phosphate + H2O <=> Xanthosine + Orthophosphate (R02719, EC 3.1.3.5). Catalysed by 5'/3'-nucleotidase: surE; 5'-nucleotidase / UDP-sugar diphosphatase: QF118_08040.
Xanthosine <=> Xanthine. Xanthosine + Orthophosphate <=> Xanthine + alpha-D-Ribose 1-phosphate (R02297, EC 2.4.2.1). Catalysed by purine-nucleoside phosphorylase: deoD.
(S)-Allantoin <=> (R)(-)-Allantoin (R03925, EC 5.1.99.3). Catalysed by allantoin racemase: QF118_19350.
(S)-Ureidoglycine => (S)-Ureidoglycolate. (S)-Ureidoglycine + H2O <=> (S)-Ureidoglycolate + Ammonia (R05554, EC 3.5.3.26). Catalysed by (S)-ureidoglycine aminohydrolase: QF118_19085.
(S)-Ureidoglycolate <=> Urea + Glyoxylate. (S)-Ureidoglycolate <=> Glyoxylate + Urea (R00776, EC 4.3.2.3). Catalysed by ureidoglycolate lyase: QF118_19075.
Urea => HCO3- + Ammonia. Urea + 2 H2O <=> HCO3- + 2 Ammonia (R13420, EC 3.5.1.5). Catalysed by urease subunit alpha: ureC (QF118_16680); urease subunit beta: QF118_16695; urease subunit gamma: QF118_16705.
ATP => AMP. ATP + H2O <=> AMP + Diphosphate (R00087, EC 3.6.1.9). Catalysed by nucleoside triphosphate diphosphatase: mazG (QF118_11030).
Guanine => GMP. GMP + Diphosphate <=> Guanine + 5-Phospho-alpha-D-ribose 1-diphosphate (R01229, EC 2.4.2.22, 2.4.2.8). Catalysed by hypoxanthine phosphoribosyltransferase: hpt; xanthine phosphoribosyltransferase: gpt.
dGTP => dGMP. dGTP + H2O <=> dGMP + Diphosphate (R01855, EC 3.6.1.-). Catalysed by XTP/dITP diphosphohydrolase: rdgB (QF118_03280).
dGMP <=> Deoxyguanosine. dGMP + H2O <=> Deoxyguanosine + Orthophosphate (R01968, EC 3.1.3.5, 3.1.3.89). Catalysed by 5'/3'-nucleotidase: surE; 5'-nucleotidase: QF118_03085; 5'-nucleotidase / UDP-sugar diphosphatase: QF118_08040.
dGMP <=> dGDP. ATP + dGMP <=> ADP + dGDP (R02090, EC 2.7.4.8). Catalysed by guanylate kinase: gmk.
N6-Succino-2-amino-2'-deoxyadenylate => dZMP. N6-Succino-2-amino-2'-deoxyadenylate <=> dZMP + Fumarate (R12851, EC 4.3.2.2). Catalysed by adenylosuccinate lyase: purB.
dZMP => dZDP. dZMP + ATP <=> dZDP + ADP (R12852, EC 2.7.4.8). Catalysed by guanylate kinase: gmk.
dZDP => dZTP. dZDP + ATP <=> dZTP + ADP (R12853, EC 2.7.4.6). Catalysed by nucleoside-diphosphate kinase: ndk.
Deoxyguanosine <=> Guanine. Deoxyguanosine + Orthophosphate <=> Guanine + 2-Deoxy-D-ribose 1-phosphate (R01969, EC 2.4.2.1). Catalysed by purine-nucleoside phosphorylase: deoD.
dGTP => Deoxyguanosine. dGTP + H2O <=> Deoxyguanosine + Triphosphate (R01856, EC 3.1.5.1). Catalysed by dGTPase: QF118_12430.
GTP => GMP. GTP + H2O <=> GMP + Diphosphate (R00426, EC 3.6.1.9). Catalysed by nucleoside triphosphate diphosphatase: mazG.
GTP => Guanosine 3'-diphosphate 5'-triphosphate. ATP + GTP <=> AMP + Guanosine 3'-diphosphate 5'-triphosphate (R00429, EC 2.7.6.5). Catalysed by GTP diphosphokinase / guanosine-3',5'-bis(diphosphate) 3'-diphosphatase: QF118_05185.
Guanosine 3'-diphosphate 5'-triphosphate <=> Guanosine 3',5'-bis(diphosphate). Guanosine 3'-diphosphate 5'-triphosphate + H2O <=> Guanosine 3',5'-bis(diphosphate) + Orthophosphate (R03409, EC 3.6.1.11, 3.6.1.40). Catalysed by exopolyphosphatase / guanosine-5'-triphosphate,3'-diphosphate pyrophosphatase: QF118_09825, QF118_13500.
Guanosine 3',5'-bis(diphosphate) <=> GDP. Guanosine 3',5'-bis(diphosphate) + H2O <=> GDP + Diphosphate (R00336, EC 3.1.7.2). Catalysed by GTP diphosphokinase / guanosine-3',5'-bis(diphosphate) 3'-diphosphatase: QF118_05185.
IDP <=> ITP. ATP + IDP <=> ADP + ITP (R00722, EC 2.7.4.6). Catalysed by nucleoside-diphosphate kinase: ndk.
ITP => IMP. ITP + H2O <=> IMP + Diphosphate (R00720, EC 3.6.1.66). Catalysed by XTP/dITP diphosphohydrolase: rdgB; nucleoside triphosphate diphosphatase: mazG.
alpha-D-Ribose 1-phosphate <=> D-Ribose 5-phosphate (R01057, EC 5.4.2.2, 5.4.2.7). Catalysed by phosphoglucomutase: QF118_14005; phosphopentomutase: QF118_08170.
XTP => Xanthosine 5'-phosphate. XTP + H2O <=> Xanthosine 5'-phosphate + Diphosphate (R02720, EC 3.6.1.66). Catalysed by XTP/dITP diphosphohydrolase: rdgB.
dIDP <=> dITP. ATP + dIDP <=> ADP + dITP (R03530, EC 2.7.4.6). Catalysed by nucleoside-diphosphate kinase: ndk.
dITP => 2'-Deoxyinosine 5'-phosphate. dITP + H2O <=> 2'-Deoxyinosine 5'-phosphate + Diphosphate (R03531, EC 3.6.1.66). Catalysed by XTP/dITP diphosphohydrolase: rdgB.
2',3'-Cyclic AMP => 3'-AMP. 2',3'-Cyclic AMP + H2O <=> 3'-AMP (R03537, EC 3.1.4.16). Catalysed by 2',3'-cyclic-nucleotide 2'-phosphodiesterase / 3'-nucleotidase: QF118_08275, QF118_17465; 2',3'-cyclic-nucleotide 2'-phosphodiesterase: QF118_09970.
3'-AMP => Adenosine. 3'-AMP + H2O <=> Adenosine + Orthophosphate (R01562, EC 3.1.3.6). Catalysed by 2',3'-cyclic-nucleotide 2'-phosphodiesterase / 3'-nucleotidase: QF118_08275, QF118_17465; 5'/3'-nucleotidase: surE.
2',3'-Cyclic GMP => Guanosine 3'-phosphate. 2',3'-Cyclic GMP + H2O <=> Guanosine 3'-phosphate (R05135, EC 3.1.4.16). Catalysed by 2',3'-cyclic-nucleotide 2'-phosphodiesterase / 3'-nucleotidase: QF118_08275, QF118_17465; 2',3'-cyclic-nucleotide 2'-phosphodiesterase: QF118_09970.
Guanosine 3'-phosphate => Guanosine. Guanosine 3'-phosphate + H2O <=> Guanosine + Orthophosphate (R02148, EC 3.1.3.6). Catalysed by 2',3'-cyclic-nucleotide 2'-phosphodiesterase / 3'-nucleotidase: QF118_08275, QF118_17465; 5'/3'-nucleotidase: surE.
Sulfate => Adenylyl sulfate. ATP + Sulfate <=> Diphosphate + Adenylyl sulfate (R00529, EC 2.7.7.4). Catalysed by sulfate adenylyltransferase: QF118_01460.

[Modules complete in this genome]
De novo purine biosynthesis, PRPP + glutamine => IMP (M00048)
Adenine ribonucleotide biosynthesis, IMP => ADP,ATP (M00049)
Guanine ribonucleotide biosynthesis, IMP => GDP,GTP (M00050)
PRPP biosynthesis, ribose-5P => PRPP (M00005)
Guanine ribonucleotide degradation, GMP => Urate (M00959)
Adenine ribonucleotide degradation, AMP => Urate (M00958)
